(R)-mevalonate degradation in Ornithinibacillus caprae

Class: Metabolic intermediate metabolism. Proteins placed by automatic annotation (unreviewed entries).

Sub-pathway: (S)-3-hydroxy-3-methylglutaryl-CoA from (R)-mevalonate
Step 1 of 1: hydroxymethylglutaryl-CoA reductase (EC 1.1.1.88). Genes: GMD78_13215 (A0A6N8FI45)
  (R)-mevalonate + 2 NAD(+) + CoA = (3S)-3-hydroxy-3-methylglutaryl-CoA + 2 NADH + 2 H(+) [RHEA:14833]
